# BPI
Organism: Sus scrofa

Receptors in cell-cell communication lists:
1. GPC4: listed by ConnectomeDB2025; inferred from the human pair; PMID 18055828